Alanine and Aspartate Metabolism in Lactobacillus mixtipabuli IWT30
Subsystem of EMBL GEMs Lactobacillus mixtipabuli IWT30, a genome-scale metabolic model of Lactobacillus mixtipabuli IWT30. It holds 6 reactions and 9 genes.
The model file names no subsystems; reactions are grouped by the subsystem or pathway that their identifiers have in BiGG, VMH, KEGG or MetaCyc, so a group may be only a fragment of its pathway.

reaction | equation | compartment | EC | gene rule | PMID
ALAR: Alanine racemase | L-Alanine ⇌ D-Alanine | cytosol | 5.1.1.1 | WP_089110093.1 | -
ALATA_L: L-alanine transaminase | 2-Oxoglutarate + L-Alanine ⇌ L-Glutamate + Pyruvate | cytosol | 2.6.1.2 | WP_089108794.1 | -
ASPTA: Aspartate transaminase | 2-Oxoglutarate + L-Aspartate ⇌ L-Glutamate + Oxaloacetate | cytosol | 2.6.1.1 | WP_089108444.1 or WP_089108880.1 or WP_089109452.1 | -
ASADi: Aspartate semialdehyde dehydrogenase  irreversible | 4-Phospho-L-aspartate + H+ + Nicotinamide adenine dinucleotide phosphate - reduced → L-Aspartate 4-semialdehyde + Nicotinamide adenine dinucleotide phosphate + Phosphate | cytosol | 1.2.1.11 | WP_089108793.1 | -
ASNS1: Asparagine synthase (glutamine-hydrolysing) | L-Aspartate + ATP + L-Glutamine + H2O → AMP + L-Asparagine + L-Glutamate + H+ + Diphosphate | cytosol | 6.3.5.4 | WP_089108366.1 or WP_089108401.1 | -
ASNS2: Asparagine synthetase | L-Aspartate + ATP + Ammonium → AMP + L-Asparagine + H+ + Diphosphate | cytosol | 6.3.1.1 | WP_089107990.1 | -

Genes: WP_089110093.1, WP_089108794.1, WP_089108793.1, WP_089108366.1, WP_089108401.1, WP_089107990.1, WP_089108444.1, WP_089108880.1, WP_089109452.1